MapMan bin: Phytohormone action > signalling peptides > NCRP (non-cysteine-rich-peptide) category > PNP-peptide activity > PNP peptide receptor (PNP-R)
Species: Olea europaea
Database: MapMan bin assignment (PLAZA 5.0)
Identifier: 11.10.1.12.2
Parent bin: Phytohormone action > signalling peptides > NCRP (non-cysteine-rich-peptide) category > PNP-peptide activity

Genes assigned to this bin (2):
- Oeu023580.1
- Oeu017056.1
